L-kynurenine degradation in Gelidibacter gilvus

Class: Amino-acid degradation. Proteins placed by automatic annotation (unreviewed entries).

Sub-pathway: L-alanine and anthranilate from L-kynurenine
Step 1 of 1: kynureninase (EC 3.7.1.3). Genes: kynU (ESZ48_13610, A0A4Q0XGB4)
  L-kynurenine + H2O = anthranilate + L-alanine + H(+) [RHEA:16813]
  3-hydroxy-L-kynurenine + H2O = 3-hydroxyanthranilate + L-alanine + H(+) [RHEA:25143]
